23S rRNA modification in Syntrophus aciditrophicus SB

Genome GCF_000013405.1 (Thermodesulfobacteriota); 5 of 12 orthologous groups present.

- RlmK, 23S rRNA G2069 N7-methylase RlmK or C1962 C5-methylase RlmI (COG1092; EC 2.1.1.264): SYN_RS05315 (WP_049749909.1, 398 aa)
  guanosine(2069) in 23S rRNA + S-adenosyl-L-methionine = N(2)-methylguanosine(2069) in 23S rRNA + S-adenosyl-L-homocysteine + H(+)
- RlmL, 23S rRNA G2445 N2-methylase RlmL (COG0116; EC 2.1.1.173): SYN_RS14470 (WP_011418976.1, 406 aa)
  guanosine(2445) in 23S rRNA + S-adenosyl-L-methionine = N(2)-methylguanosine(2445) in 23S rRNA + S-adenosyl-L-homocysteine + H(+)
- RlmN, 23S rRNA A2503 and tRNA A37 adenine C2-methylase RlmN (COG0820; EC 2.1.1.192): SYN_RS09105 (WP_041584929.1, 346 aa)
  (1) adenosine(2503) in 23S rRNA + 2 reduced [2Fe-2S]-[ferredoxin] + 2 S-adenosyl-L-methionine = 2-methyladenosine(2503) in 23S rRNA + 5'-deoxyadenosine + L-methionine + 2 oxidized [2Fe-2S]-[ferredoxin] + S-adenosyl-L-homocysteine. (2) adenosine(37) in tRNA + 2 reduced [2Fe-2S]-[ferredoxin] + 2 S-adenosyl-L-methionine = 2-methyladenosine(37) in tRNA + 5'-deoxyadenosine + L-methionine + 2 oxidized [2Fe-2S]-[ferredoxin] + S-adenosyl-L-homocysteine
- RluA, 23S rRNA- or tRNA-specific pseudouridine synthase RluA (COG0564; EC 5.4.99.28;EC 5.4.99.29): SYN_RS10255 (WP_041584993.1, 289 aa), SYN_RS12720 (WP_011418584.1, 333 aa)
  uridine(32) in tRNA = pseudouridine(32) in tRNA; uridine(746) in 23S rRNA = pseudouridine(746) in 23S rRNA
- YhaM, 23S rRNA maturation 3'-5' exoribonuclease YhaM (COG3481): SYN_RS08265 (WP_011417632.1, 347 aa)
Not found in this genome: RlmE (COG0293), RlmF (COG3129), RlmH (COG1576), RlmJ (COG2961), RlmM (COG2933), RlhA (COG0826), MrnC (COG1939)
